AGORA2 Bacteroides thetaiotaomicron ERR1022331: Unassigned
Organism: Bacteroides thetaiotaomicron ERR1022331
4 reactions and 8 genes.

1. Oxaloacetate Decarboxylase, EC 1.1.1.38, 1.1.1.40, 4.1.1.-, 4.1.1.3
   H+ + Oxaloacetate → CO2 + Pyruvate  (cytosol)
   Genes: ERR1022331.contigs.RAST.CDS.2626 or (ERR1022331.contigs.RAST.CDS.2454 or ERR1022331.contigs.RAST.CDS.2625) or (ERR1022331.contigs.RAST.CDS.2624 or ERR1022331.contigs.RAST.CDS.2617 or ERR1022331.contigs.RAST.CDS.267)

2. ATP:(R)-Glycerate 3-Phosphotransferase Ec:2.7.1.31
   ATP + D-glycerate → 3-Phospho-D-glycerate + ADP + H+  (cytosol)
   Genes: ERR1022331.contigs.RAST.CDS.3224

3. Isocitrate:NADP+ Oxidoreductase (Decarboxylating) Ec:1.1.1.42
   Isocitrate + NADP+ ⇌ oxalatosuccinate(3-) + H+ + NADPH  (cytosol)
   Genes: ERR1022331.contigs.RAST.CDS.1420

4. Oxalosuccinate:NADP+ Oxidoreductase (Decarboxylating) Ec:1.1.1.42
   oxalatosuccinate(3-) + H+ → 2-Oxoglutarate + CO2  (cytosol)
   Genes: ERR1022331.contigs.RAST.CDS.1420